Ribosome 30S subunit in Furfurilactobacillus rossiae L1

Genome GCF_013394005.1 (Bacilli); 21 of 21 orthologous groups present.

- RpsA, Ribosomal protein S1 (COG0539): LROSL1_RS07005 (WP_017261923.1, 398 aa)
- RpsB, Ribosomal protein S2 (COG0052): LROSL1_RS07345 (WP_017261991.1, 261 aa)
- RpsC, Ribosomal protein S3 (COG0092): LROSL1_RS04265 (WP_017262656.1, 220 aa)
- RpsD, Ribosomal protein S4 or related protein (COG0522): LROSL1_RS09395 (WP_017261223.1, 202 aa)
- RpsE, Ribosomal protein S5 (COG0098): LROSL1_RS04320 (WP_017262667.1, 166 aa)
- RpsF, Ribosomal protein S6 (COG0360): LROSL1_RS00210 (WP_017262422.1, 99 aa)
- RpsG, Ribosomal protein S7 (COG0049): LROSL1_RS04210 (WP_017262645.1, 156 aa)
- RpsH, Ribosomal protein S8 (COG0096): LROSL1_RS04305 (WP_017262664.1, 132 aa)
- RpsI, Ribosomal protein S9 (COG0103): LROSL1_RS04405 (WP_017262683.1, 130 aa)
- RpsJ, Ribosomal protein S10 (COG0051): LROSL1_RS04230 (WP_017262649.1, 102 aa)
- RpsK, Ribosomal protein S11 (COG0100): LROSL1_RS04360 (WP_017262674.1, 129 aa)
- RpsL, Ribosomal protein S12 (COG0048): LROSL1_RS04205 (WP_017262644.1, 137 aa)
- RpsM, Ribosomal protein S13 (COG0099): LROSL1_RS04355 (WP_017262673.1, 121 aa)
- RpsN, Ribosomal protein S14 (COG0199): LROSL1_RS03980 (WP_017262606.1, 89 aa), LROSL1_RS04300 (WP_017262663.1, 61 aa)
- RpsO, Ribosomal protein S15P/S13E (COG0184): LROSL1_RS07530 (WP_017262027.1, 89 aa)
- RpsP, Ribosomal protein S16 (COG0228): LROSL1_RS06410 (WP_017261805.1, 91 aa)
- RpsQ, Ribosomal protein S17 (COG0186): LROSL1_RS04280 (WP_017262659.1, 87 aa)
- RpsR, Ribosomal protein S18 (COG0238): LROSL1_RS00220 (WP_017262420.1, 80 aa)
- RpsS, Ribosomal protein S19 (COG0185): LROSL1_RS04255 (WP_017262654.1, 92 aa)
- RpsT, Ribosomal protein S20 (COG0268): LROSL1_RS07535 (WP_017262028.1, 84 aa)
- RpsU, Ribosomal protein S21 (COG0828): LROSL1_RS07150 (WP_017261952.1, 62 aa)
